Organism: Sulfurisoma sediminicola. Proteins placed by automatic annotation (unreviewed entries).

Member: thymidylate synthase (EC 2.1.1.45). Genes: thyA (DFR35_0376, A0A497XKL8)
  dUMP + (6R)-5,10-methylene-5,6,7,8-tetrahydrofolate = 7,8-dihydrofolate + dTMP [RHEA:12104]

Pathway: dTTP biosynthesis (pyrimidine metabolism) in Sulfurisoma sediminicola.
